# UNC5D
Organism: Pan troglodytes

Receptors in cell-cell communication lists:
FLRT1: listed by ConnectomeDB2025; inferred from the human pair; PMID 26633812
FLRT2: listed by ConnectomeDB2025; inferred from the human pair; PMID 21673655, 26633812
FLRT3: listed by ConnectomeDB2025; inferred from the human pair; PMID 26633812